PUP14
Organism: Arabidopsis thaliana
Protein name: Purine permease 14

Ligands in cell-cell communication lists:
- AT1G15190: listed by PlantPhoneDB; from STRING